# RNA processing > pre-mRNA splicing > spliceosome-associated non-snRNP factor activities > splicing factor (SLU7)

Organism: Brassica rapa
Source: MapMan bin assignment (PLAZA 5.0)

Genes assigned to this bin (4):
BraA01t03301Z, BraA01t02893Z, BraA10t42511Z, BraA08t35617Z

Identifier: 16.2.6.9
Parent bin: RNA processing > pre-mRNA splicing > spliceosome-associated non-snRNP factor activities
